Clusters of the STRING functional association network
Organism: Nematostella vectensis

Ubiquinone biosynthesis, and ABC1 atypical kinase-like domain: v1g93888, v1g240977, v1g182839, v1g205894, v1g110027, v1g193777
Mixed, incl. Ribosomal L29 protein, and Ribosomal protein S13-like, H2TH: v1g238326, v1g236708, v1g243832, v1g245261, v1g123898, v1g246818
Mixed, incl. CDP-choline pathway, and ubiE/COQ5 methyltransferase family: v1g238915, v1g201087, v1g98698, v1g164983, v1g242091, v1g242449, v1g185918, v1g245326, etnk, v1g175500, v1g138317, v1g248407, v1g146139, v1g3677, v1g224984, v1g157211, v1g157442
CDP-choline pathway, and CTP:phosphocholine cytidylyltransferase domain: v1g201087, v1g98698, v1g164983, v1g185918, etnk, v1g175500, v1g138317, v1g146139, v1g157211, v1g157442
Choline/ethanolamine kinase, and CTP:phosphocholine cytidylyltransferase domain: v1g164983, v1g185918, etnk, v1g175500, v1g146139
Very long-chain fatty acid biosynthetic process, and Fatty acid desaturase: v1g231850, v1g178696, v1g241384, v1g104066, v1g166265, v1g167160, v1g186588, v1g189376, v1g174728, v1g134174, v1g140243, v1g43312, v1g195668, v1g147144, v1g224170, v1g224590
Very long-chain fatty acid biosynthetic process, and Androgen biosynthesis: v1g231850, v1g104066, v1g166265, v1g167160, v1g186588, v1g189376, v1g174728, v1g140243, v1g43312, v1g147144
3-hydroxyacyl-CoA dehydratase activity, and Androgen biosynthesis: v1g104066, v1g166265, v1g167160, v1g174728, v1g140243
Mixed, incl. SREBP signaling pathway, and Sterol transport protein NPC2-like: v1g238428, v1g199749, v1g95178, v1g95059, v1g164152, v1g98857, v1g99833, v1g232570, v1g29773, v1g185856, v1g243817, v1g28519, v1g245260, v1g214377, v1g174458, v1g139511, v1g49245
Sterol transport protein NPC2-like, and MMPL family: v1g199749, v1g164152, v1g99833, v1g214377, v1g139511
Mixed, incl. Ribosomal protein L13, and Ribosomal protein L14P: v1g85991, v1g94285, v1g186757, v1g246003, v1g194229
cAMP response element binding, and Regulation of sterol biosynthetic process: v1g95059, v1g185856, v1g243817, v1g28519, v1g245260
NADH dehydrogenase complex: v1g81525, v1g226219, v1g236403, v1g90763, v1g90754, v1g75372, v1g90967, v1g181539, v1g181597, v1g232250, v1g236682, v1g101766, v1g165533, v1g207057, v1g108313, v1g110807, v1g111058, v1g244078, v1g210064, v1g210238, v1g244411, v1g244837, v1g25207, v1g119247, v1g71841, v1g124284, v1g246453, v1g17799, v1g128396, v1g76863, v1g193830, v1g236104, v1g139877, v1g140171, v1g220626, v1g76946, v1g225413, v1g156758, v1g156896, v1g157401
NADH dehydrogenase complex: v1g81525, v1g226219, v1g236403, v1g90763, v1g90754, v1g75372, v1g181539, v1g181597, v1g232250, v1g236682, v1g101766, v1g165533, v1g207057, v1g108313, v1g110807, v1g111058, v1g244078, v1g210064, v1g210238, v1g244411, v1g25207, v1g119247, v1g124284, v1g246453, v1g17799, v1g128396, v1g76863, v1g193830, v1g236104, v1g139877, v1g220626, v1g76946, v1g225413, v1g156896, v1g157401
NADH dehydrogenase complex: v1g226219, v1g236403, v1g90763, v1g90754, v1g181539, v1g181597, v1g232250, v1g236682, v1g101766, v1g165533, v1g207057, v1g108313, v1g110807, v1g111058, v1g244078, v1g210064, v1g210238, v1g244411, v1g25207, v1g119247, v1g246453, v1g17799, v1g128396, v1g193830, v1g236104, v1g139877, v1g220626, v1g225413, v1g156896, v1g157401
NADH dehydrogenase complex: v1g236403, v1g90763, v1g90754, v1g181539, v1g181597, v1g236682, v1g101766, v1g165533, v1g108313, v1g111058, v1g244078, v1g210064, v1g210238, v1g244411, v1g119247, v1g246453, v1g17799, v1g128396, v1g193830, v1g236104, v1g220626, v1g225413
NADH dehydrogenase complex: v1g236403, v1g90763, v1g181597, v1g236682, v1g101766, v1g165533, v1g108313, v1g244078, v1g210064, v1g210238, v1g244411, v1g119247, v1g246453, v1g17799, v1g193830, v1g236104
NADH dehydrogenase complex: v1g90763, v1g181597, v1g165533, v1g108313, v1g210064, v1g210238, v1g119247, v1g246453, v1g236104
Mixed, incl. Phosphopantetheine attachment site, and Deoxynucleoside kinase: v1g236403, v1g236682, v1g101766, v1g244411, v1g193830
Mitochondrial electron transport, NADH to ubiquinone: v1g90754, v1g181539, v1g111058, v1g220626, v1g225413
Mitochondrial electron transport, NADH to ubiquinone: v1g226219, v1g207057, v1g110807, v1g25207, v1g139877, v1g156896
Cytochrome complex: v1g236414, v1g239291, v1g236477, v1g232099, v1g240152, v1g236959, v1g243534, v1g243558, v1g168160, v1g116927, v1g170417, v1g212662, v1g233333, v1g18999, v1g175253, v1g231343, v1g49232, v1g48149
Mitochondrial respiratory chain complex III, and Mitochondrial electron transport, cytochrome c to oxygen: v1g236414, v1g239291, v1g236477, v1g232099, v1g240152, v1g236959, v1g243534, v1g243558, v1g116927, v1g170417, v1g212662, v1g175253, v1g231343
Mitochondrial respiratory chain complex III, and Cytochrome-c oxidase activity: v1g240152, v1g236959, v1g243534, v1g243558, v1g170417, v1g212662, v1g231343
Mitochondrial electron transport, cytochrome c to oxygen, and Cytochrome oxidase c subunit VIb: v1g236414, v1g239291, v1g236477, v1g232099, v1g116927, v1g175253
Proton-transporting ATP synthase complex: v1g239595, v1g94346, v1g203782, v1g204676, v1g186353, v1g186925, v1g191692, v1g230667, v1g248032, v1g152177
Proton-transporting ATP synthase complex, coupling factor F(o): v1g203782, v1g186353, v1g186925, v1g191692, v1g248032
Mixed, incl. Sec61 translocon complex, and Ribosomal protein L11/L12: v1g181408, v1g190623, v1g213627, v1g8317, v1g225168
NADH dehydrogenase complex assembly, and Regulation of protein complex stability: v1g81177, v1g231938, v1g57976, v1g101521, v1g167541, v1g226991, v1g212469, v1g212760, v1g213327, v1g248385, v1g225932
Mixed, incl. MTH938-like superfamily, and Regulation of protein complex stability: v1g231938, v1g167541, v1g226991, v1g212760, v1g213327, v1g248385
Heme a metabolic process, and Chloride channel CLIC-like: v1g82762, v1g238754, v1g240661, v1g228742, v1g118595, v1g222175
Mixed, incl. NADH dehydrogenase ubiquinone Fe-S protein 4 mitochondrial-like, and Cytochrome c oxidase biogenesis protein Cmc1 like: v1g240393, v1g232602, v1g232650, v1g244940, v1g247045
Mixed, incl. RlpA-like domain superfamily, and CCAAT/enhancer-binding protein C/EBP: v1g197394, v1g241379, v1g54962, v1g100139, v1g242270, v1g104726, v1g209537, v1g210732, v1g114918, v1g214762, v1g143342, v1g248713
Mixed, incl. PAR basic leucine zipper protein, and RlpA-like domain superfamily: v1g197394, v1g54962, v1g100139, v1g242270, v1g104726, v1g210732, v1g214762
Protein targeting to mitochondrion, and Mitochondrial outer membrane transport complex Sam37/metaxin, N-terminal domain: v1g83121, v1g84167, v1g239137, v1g86017, v1g160394, v1g239298, v1g239535, v1g92436, v1g92546, v1g234457, v1g240673, v1g240825, v1g163210, v1g154974, v1g242071, v1g242625, v1g103835, v1g243212, v1g243333, v1g108683, v1g110276, v1g110259, v1g168908, v1g210155, v1g211075, v1g118404, v1g118379, v1g245816, v1g122269, v1g246557, v1g126254, v1g126388, v1g246769, v1g230807, v1g235919, v1g193264, v1g41423, v1g194326, v1g50774, v1g139413, v1g223100, v1g2471, v1g155048
Mixed, incl. Protein import into mitochondrial matrix, and SAM complex: v1g83121, v1g84167, v1g239137, v1g86017, v1g239298, v1g92546, v1g234457, v1g240825, v1g163210, v1g154974, v1g242071, v1g103835, v1g243212, v1g243333, v1g108683, v1g210155, v1g211075, v1g118404, v1g118379, v1g245816, v1g122269, v1g126254, v1g126388, v1g246769, v1g230807, v1g235919, v1g193264, v1g41423, v1g194326, v1g50774, v1g139413, v1g223100, v1g2471, v1g155048
Protein import into mitochondrial matrix, and SAM complex: v1g83121, v1g84167, v1g239137, v1g86017, v1g239298, v1g92546, v1g234457, v1g240825, v1g163210, v1g154974, v1g103835, v1g243212, v1g243333, v1g108683, v1g118404, v1g118379, v1g245816, v1g122269, v1g126254, v1g126388, v1g246769, v1g230807, v1g235919, v1g41423, v1g194326, v1g139413, v1g223100, v1g2471, v1g155048
TIM23 mitochondrial import inner membrane translocase complex, and Tim10-like: v1g84167, v1g239137, v1g86017, v1g239298, v1g92546, v1g163210, v1g154974, v1g103835, v1g243333, v1g108683, v1g245816, v1g122269, v1g246769, v1g230807, v1g41423, v1g139413
TIM23 mitochondrial import inner membrane translocase complex: v1g84167, v1g163210, v1g245816, v1g122269, v1g246769, v1g139413
Tim10-like, and Erv1 / Alr family: v1g239298, v1g92546, v1g154974, v1g103835, v1g108683, v1g230807
